Urea cycle in Staphylococcus pettenkoferi VCU012
Subsystem of AGORA2 Staphylococcus pettenkoferi VCU012, a genome-scale metabolic model of Staphylococcus pettenkoferi VCU012, version 2.01. It holds 6 reactions and 6 genes.

1. Acetylornithine deacetylase, reversible (ACODAr), EC 3.5.1.14, 3.5.1.16
   N(2)-acetyl-L-ornithine + H2O <-> Acetate + Ornithine  (cytosol)
   Genes: 904314.5.1366_16.peg

2. L Citrulline N5 carbamoyldihydrolase (CITRH)
   L-citrulline + H2O + 2 H+ <-> CO2 + Ammonium + Ornithine  (cytosol)
   Genes: g.28242.CDS.1712 or g.28242.CDS.2145

3. ornithine carbamoyltransferase (OCBT), EC 2.1.3.3
   Carbamoyl phosphate + Ornithine <-> L-citrulline + H+ + phosphate  (cytosol)
   Genes: 904314.5.1364_21.peg

4. Ornithine Decarboxylase (ORNDC), EC 4.1.1.17
   H+ + Ornithine -> CO2 + Putrescine  (cytosol)
   Genes: g.28242.CDS.1905

5. Arginase (ARGN), EC 3.5.3.1
   L-arginine + H2O -> Ornithine + Urea  (cytosol)
   Genes: g.28242.CDS.879

6. L-Glutamate 5-Semialdehyde Dehydratase (Spontaneous) (G5SADs)
   L-Glutamate 5-semialdehyde -> 1-Pyrroline-5-carboxylate + H2O + H+  (cytosol)

Genes: 904314.5.1366_16.peg, g.28242.CDS.879, g.28242.CDS.1712, g.28242.CDS.2145, 904314.5.1364_21.peg, g.28242.CDS.1905